NAD(+) biosynthesis in Aminipila luticellarii

Class: Cofactor biosynthesis. Proteins placed by automatic annotation (unreviewed entries).

Sub-pathway: nicotinate D-ribonucleotide from nicotinate
Step 1 of 1: nicotinate phosphoribosyltransferase (EC 6.3.4.21). Genes: EQM06_09840 (A0A410PWZ5)
  5-phospho-alpha-D-ribose 1-diphosphate + nicotinate + ATP + H2O = nicotinate beta-D-ribonucleotide + ADP + phosphate + diphosphate [RHEA:36163]

Sub-pathway: deamido-NAD(+) from nicotinate D-ribonucleotide
Step 1 of 1: nicotinate-nucleotide adenylyltransferase (EC 2.7.7.18). Genes: nadD (EQM06_06300, A0A410PVB5)
  nicotinate beta-D-ribonucleotide + ATP + H(+) = deamido-NAD(+) + diphosphate [RHEA:22860]

Sub-pathway: NAD(+) from deamido-NAD(+) (L-Gln route)
Step 1 of 1: NAD(+) synthase (glutamine-hydrolyzing) (EC 6.3.5.1). Genes: nadE (EQM06_01180, A0A410PSV4)
  deamido-NAD(+) + L-glutamine + ATP + H2O = L-glutamate + AMP + diphosphate + NAD(+) + H(+) [RHEA:24384]

Sub-pathway: quinolinate from L-kynurenine
Step 2 of 3: kynureninase (EC 3.7.1.3). Genes: kynU (EQM06_06965, A0A410PVU2)
  3-hydroxy-L-kynurenine + H2O = 3-hydroxyanthranilate + L-alanine + H(+) [RHEA:25143]
  L-kynurenine + H2O = anthranilate + L-alanine + H(+) [RHEA:16813]
